AGORA2 Parabacteroides chinchillae DSM 29073: genome-scale metabolic model of Parabacteroides chinchillae DSM 29073 (version 2.01)
AGORA2 reconstructs the metabolism of human-associated microbes: drafts from KBase/ModelSEED refined with the DEMETER pipeline (Heinken et al. 2023, PMID 36658342).

The model has 1082 reactions, 1029 metabolites and 560 genes. Metabolites by compartment: cytoplasm 879, extracellular 75, periplasm 75.
Reactions are grouped by the subsystem they have in other AGORA2 strains.

Subsystems (reactions, genes):
- Transport, periplasmatic: 154, 0
- Glycerophospholipid metabolism: 147, 20
- Fatty acid synthesis: 107, 11
- Exchange/demand reaction: 82, 98
- Nucleotide interconversion: 50, 25
- Lipopolysaccharide biosynthesis: 30, 10
- Folate metabolism: 24, 20
- Glycolysis/gluconeogenesis: 23, 25
- Valine, leucine, and isoleucine metabolism: 20, 11
- Pentose phosphate pathway: 19, 20
- Cell wall biosynthesis: 19, 14
- Peptide metabolism: 18, 4
- Ubiquinone and other terpenoid-quinone biosynthesis: 18, 5
- Glycine, serine, alanine, and threonine metabolism: 18, 17
- Citric acid cycle: 16, 15
- Arginine and proline metabolism: 15, 15
- NAD metabolism: 15, 10
- Methionine and cysteine metabolism: 14, 12
- Vitamin B6 metabolism: 13, 8
- Pyruvate metabolism: 13, 15
- Histidine metabolism: 13, 12
- Terpenoid backbone biosynthesis: 13, 7
- Fructose and mannose metabolism: 13, 15
- Starch and sucrose metabolism: 12, 8
- Vitamin B2 metabolism: 12, 9
- Pyrimidine synthesis: 12, 20
- Purine synthesis: 11, 10
- Phenylalanine metabolism: 11, 10
- Vitamin B12 metabolism: 10, 5
- Aminosugar metabolism: 10, 21
- CoA synthesis: 10, 9
- Purine catabolism: 9, 7
- Pyrimidine catabolism: 9, 5
- Alanine and aspartate metabolism: 8, 10
- Tryptophan metabolism: 8, 7
- Glutamate metabolism: 8, 15
- Thiamine metabolism: 7, 6
- Pentose and glucuronate interconversions: 6, 6
- Propanoate metabolism: 6, 12
- Plant polysaccharide degradation: 6, 4
- Respiration: 6, 2
- Lysine metabolism: 5, 4
- Inositol phosphate metabolism: 5, 11
- Urea cycle: 5, 3
- Biotin metabolism: 5, 5
- Galactose metabolism: 5, 9
- Cholesterol metabolism: 4, 3
- Unassigned: 4, 6
- Glyoxylate and dicarboxylate metabolism: 3, 3
- Nucleotide salvage pathway: 3, 2
- Tyrosine metabolism: 3, 6
- Fatty acid oxidation: 2, 4
- Glutathione metabolism: 2, 4
- Nucleotide sugar metabolism: 2, 2
- Oxidative phosphorylation: 2, 0
- Others: 2, 2
- Sulfur metabolism: 2, 3
- ROS detoxification: 2, 5
- Aminobenzoate degradation: 1, 3
- Butanoate metabolism: 1, 2
- Beta-alanine metabolism: 1, 1
- Benzoate degradation: 1, 2
- tRNA Charging: 1, 1
- Tetrahydrobiopterin metabolism: 1, 1
- Miscellaneous: 1, 1
- Drug metabolism: 1, 0
- Squalene and cholesterol synthesis: 1, 2
- Lipoate metabolism: 1, 1
- Reactions with no subsystem: 1, 0